Organism: Asaccharospora irregularis DSM 2635. Proteins placed by automatic annotation (unreviewed entries).

Sub-pathway: dUMP from dCTP (dUTP route)
Step 2 of 2: dUTP diphosphatase (EC 3.6.1.23). Genes: dut (SAMN04488530_10697, A0A1M5MAV7)
  dUTP + H2O = dUMP + diphosphate + H(+) [RHEA:10248]

Pathway: dUMP biosynthesis (pyrimidine metabolism) in Asaccharospora irregularis DSM 2635.
